Pathway: ABC transporters - Tetragenococcus osmophilus
KEGG pathway too02010
Organism: Tetragenococcus osmophilus (Prokaryotes > Bacteria > Bacilli > Tetragenococcus)
Genes are placed on KEGG's reference pathway by orthology. The organism may not use every step.
Class: Environmental Information Processing > Membrane transport

[Interactions and regulation (reference wiring, genes placed by orthology)]
- Orthophosphate is linked to the complex of pstB + pstA + pstC + C7K38_00100 [pstS]/C7K38_00145 [pstS] (relation type not given).
- L-Glutamine is linked to the complex of C7K38_09020 [glnQ] + C7K38_09025 [glnH] (relation type not given).
- Teichoic acid is linked to the complex of C7K38_10485 [tagH] + C7K38_10480 [tagG] (relation type not given).
- L-Aspartate/L-Glutamate/L-Glutamine is linked to the complex of C7K38_09130 [peb1A] + C7K38_09135 [peb1B]/C7K38_09140 [peb1B] + C7K38_09125 [peb1C] (relation type not given).
- L-Cystine is linked to C7K38_08450 [tcyA] (relation type not given).
- L-Arginine/L-Lysine/L-Histidine is linked to the complex of C7K38_05330 [artQ]/C7K38_09810 [artQ] + glnQ (relation type not given).
- Maltose/Maltodextrin is linked to C7K38_06290 [msmX] (relation type not given).
- Betaine/Choline/L-Proline is linked to the complex of C7K38_00455 [proV]/C7K38_01085 [proV]/C7K38_02860 [proV] + C7K38_01080 [proW] group (C7K38_01080 [proW], C7K38_02850 [proW], C7K38_02855 [proW], C7K38_02865 [proW], C7K38_02870 [proW], C7K38_00450 [proW]) + C7K38_00445 [proX]/C7K38_00760 [proX]/C7K38_02460 [proX] (relation type not given).
- Betaine/Choline/L-Proline is linked to the complex of C7K38_06575 [opuA] + C7K38_03580 [opuBD]/C7K38_03590 [opuBD] + C7K38_03585 [opuC]/C7K38_06570 [opuC] (relation type not given).
- Galactose oligosaccharide/Cyclomaltodextrin/Maltodextrin is linked to C7K38_06290 [msmX] (relation type not given).
- L-Lysine is linked to the complex of C7K38_05980 [lysY] + C7K38_05985 [lysX1] (relation type not given).
- L-Valine/L-Leucine/L-Isoleucine is linked to the complex of C7K38_01450 [livF] + C7K38_01455 [livG] + C7K38_01460 [livM] + C7K38_01465 [livH] + C7K38_01470 [livK] (relation type not given).
- Melibiose/Raffinose/Isomaltotriose is linked to C7K38_06290 [msmX] (relation type not given).
- Mannitol/D-Sorbitol is linked to C7K38_06290 [msmX] (relation type not given).
- D-Methionine is linked to the complex of C7K38_06000 [metN] + C7K38_06005 [metI] + C7K38_00470 [metQ] group (C7K38_00470 [metQ], C7K38_03935 [metQ], C7K38_06010 [metQ], C7K38_07860 [metQ]) (relation type not given).
- Sucrose/Maltose/alpha,alpha-Trehalose is linked to C7K38_06290 [msmX] (relation type not given).
- Oligopeptide is linked to the complex of C7K38_06350 [oppF] + C7K38_06345 [oppD] + C7K38_06340 [oppC] + C7K38_06335 [oppB] + C7K38_01265 [oppA] group (C7K38_01265 [oppA], C7K38_03500 [oppA], C7K38_04830 [oppA], C7K38_06325 [oppA]) (relation type not given).
- Cellobiose is linked to C7K38_06290 [msmX] (relation type not given).
- alpha-1,5-L-Arabinobiose/alpha-1,5-L-Arabinotriose/alpha-1,5-L-Arabinotetraose is linked to C7K38_06290 [msmX] (relation type not given).
- Chitobiose is linked to C7K38_06290 [msmX] (relation type not given).
- D-Glucose/D-Mannose is linked to C7K38_06290 [msmX] (relation type not given).
- Adenosine/Inosine/Uridine is linked to the complex of C7K38_05490 [bmpA] + C7K38_05505 [nupC] + C7K38_05495 [nupA] + C7K38_05500 [nupB] (relation type not given).
- Zinc cation is linked to the complex of C7K38_04170 [znuC] + C7K38_04165 [znuB] + C7K38_00865 [znuA]/C7K38_04815 [znuA] (relation type not given).
- Manganese/Zinc cation is linked to the complex of C7K38_02945 [psaB] + C7K38_02940 [psaA] (relation type not given).
- Biotin is linked to C7K38_05875 [bioY] (relation type not given).
- Biotin is linked to the complex of C7K38_05735 [ecfT]/C7K38_08650 [ecfT] + C7K38_05725 [ecfA1] + C7K38_05875 [bioY] + C7K38_05730 [ecfA2] (relation type not given).

[Genes]
- C7K38_00445: glycine/betaine ABC transporter substrate-binding protein [K02002]
- C7K38_00760: glycine/betaine ABC transporter substrate-binding protein [K02002]
- C7K38_01080: glycine/betaine ABC transporter permease [K02001]
- C7K38_02460: glycine/betaine ABC transporter [K02002]
- C7K38_02850: glycine/betaine ABC transporter permease [K02001]
- C7K38_02855: glycine/betaine ABC transporter permease [K02001]
- C7K38_02865: glycine/betaine ABC transporter permease [K02001]
- C7K38_02870: glycine/betaine ABC transporter permease [K02001]
- C7K38_00450: glycine/betaine ABC transporter [K02001]
- C7K38_00455: glycine betaine/L-proline ABC transporter ATP-binding protein [K02000; EC 7.6.2.9]
- C7K38_01085: glycine betaine/L-proline ABC transporter ATP-binding protein [K02000; EC 7.6.2.9]
- C7K38_02860: glycine betaine/L-proline ABC transporter ATP-binding protein [K02000; EC 7.6.2.9]
- C7K38_03585: osmoprotectant ABC transporter substrate-binding protein [K05845]
- C7K38_06570: glycine/betaine ABC transporter permease [K05845]
- C7K38_03580: choline ABC transporter permease [K05846]
- C7K38_03590: amino acid ABC transporter permease [K05846]
- C7K38_06575: ABC transporter ATP-binding protein [K05847; EC 7.6.2.9]
- C7K38_06290: sugar ABC transporter ATP-binding protein [K10112; EC 7.5.2.-]
- C7K38_05490: BMP family ABC transporter substrate-binding protein [K07335]
- C7K38_05500: branched-chain amino acid ABC transporter permease [K23535]
- C7K38_05505: sugar ABC transporter permease [K23536]
- C7K38_05495: heme ABC transporter ATP-binding protein [K23537]
- C7K38_00100: phosphate ABC transporter substrate-binding protein [K02040]
- C7K38_00145: phosphate ABC transporter substrate-binding protein [K02040]
- pstC (C7K38_00140): phosphate ABC transporter permease subunit PstC [K02037]
- pstA (C7K38_00135): phosphate ABC transporter permease PtsA [K02038]
- pstB (C7K38_00125): phosphate ABC transporter ATP-binding protein [K02036; EC 7.3.2.1]
- pstB (C7K38_00130): phosphate ABC transporter ATP-binding protein [K02036; EC 7.3.2.1]
- C7K38_09025: amino acid ABC transporter permease [K10036]
- C7K38_09020: peptide ABC transporter ATP-binding protein [K10038; EC 7.4.2.1]
- C7K38_09130: glutamine ABC transporter substrate-binding protein [K10039]
- C7K38_09135: amino acid ABC transporter permease [K10040]
- C7K38_09140: amino acid ABC transporter permease [K10040]
- C7K38_09125: amino acid ABC transporter ATP-binding protein [K10041; EC 7.4.2.1]
- C7K38_08450: hypothetical protein [K02424]
- C7K38_05330: amino acid ABC transporter amino acid-binding/permease [K17077]
- C7K38_09810: ABC transporter permease [K17077]
- glnQ (C7K38_05340): glutamine ABC transporter ATP-binding protein [K23060; EC 7.4.2.1]
- glnQ (C7K38_09805): glutamine ABC transporter ATP-binding protein [K23060; EC 7.4.2.1]
- C7K38_05985: amino acid ABC transporter permease [K17073]
- C7K38_05980: ABC transporter [K17076]
- C7K38_01470: branched-chain amino acid ABC transporter substrate-binding protein [K01999]
- C7K38_01465: branched-chain amino acid ABC transporter permease [K01997]
- C7K38_01460: branched-chain amino acid ABC transporter permease [K01998]
- C7K38_01455: ABC transporter ATP-binding protein [K01995]
- C7K38_01450: ABC transporter ATP-binding protein [K01996]
- C7K38_00470: metal ABC transporter substrate-binding protein [K02073]
- C7K38_03935: metal ABC transporter substrate-binding protein [K02073]
- C7K38_06010: metal ABC transporter substrate-binding protein [K02073]
- C7K38_07860: methionine ABC transporter substrate-binding protein [K02073]
- C7K38_06005: methionine ABC transporter permease [K02072]
- C7K38_06000: methionine ABC transporter ATP-binding protein [K02071]
- C7K38_01265: peptide ABC transporter substrate-binding protein [K15580]
- C7K38_03500: peptide ABC transporter substrate-binding protein [K15580]
- C7K38_04830: peptide ABC transporter substrate-binding protein [K15580]
- C7K38_06325: peptide ABC transporter substrate-binding protein [K15580]
- C7K38_06335: ABC transporter permease [K15581]
- C7K38_06340: ABC transporter permease [K15582]
- C7K38_06345: ABC transporter ATP-binding protein [K15583]
- C7K38_06350: ABC transporter ATP-binding protein [K10823]
- C7K38_00865: zinc ABC transporter substrate-binding protein AdcA [K09815]
- C7K38_04815: zinc ABC transporter substrate-binding protein [K09815]
- C7K38_04165: zinc ABC transporter permease [K09816]
- C7K38_04170: zinc ABC transporter ATP-binding protein [K09817; EC 7.2.2.20]
- C7K38_02940: manganese ABC transporter substrate-binding protein [K19971]
- C7K38_02945: manganese ABC transporter ATP-binding protein [K10830; EC 7.2.2.5]
- C7K38_05875: BioY family transporter [K03523]
- C7K38_05735: cobalt ABC transporter ATP-binding protein [K16785]
- C7K38_08650: energy-coupling factor transporter transmembrane protein EcfT [K16785]
- C7K38_05725: energy-coupling factor ABC transporter ATP-binding protein [K16786; EC 7.-.-.-]
- C7K38_05730: energy-coupling factor ABC transporter ATP-binding protein [K16787; EC 7.-.-.-]
- C7K38_10480: Teichoic acid translocation permease TagG [K09692]
- C7K38_10485: teichoic acid ABC transporter ATP-binding protein [K09693; EC 7.5.2.4]
- C7K38_00155: ABC transporter permease [K09811]
- ftsE (C7K38_00160): cell division ATP-binding protein FtsE [K09812]
- C7K38_01190: multidrug ABC transporter ATP-binding protein [K18887]
- C7K38_06025: ABC transporter ATP-binding protein [K18887]
- C7K38_06475: ABC transporter [K18887]
- C7K38_06560: ABC transporter ATP-binding protein [K18887]
- C7K38_01185: ABC transporter [K18888]
- C7K38_06030: multidrug ABC transporter ATP-binding protein [K18888]
- C7K38_06480: ABC transporter [K18888]
- C7K38_06565: ABC transporter [K18888]
- cydC (C7K38_04805): thiol reductant ABC exporter subunit CydC [K16012]
- cydD (C7K38_04800): thiol reductant ABC exporter subunit CydD [K16013]
- C7K38_01065: ABC transporter ATP-binding protein [K18231]
- C7K38_06405: ABC-F type ribosomal protection protein [K19350]
